One subsystem of 2592067.3 (emmamglass/ProbioticsAndWomensHealth), a genome-scale metabolic model of Tsukamurella asaccharolytica: 43 reactions and 47 genes.
The model file names no subsystems; reactions are grouped by the subsystem or pathway that their identifiers have in BiGG, VMH, KEGG or MetaCyc, so a group may be only a fragment of its pathway.
The model names genes by KEGG entries, such as tsm:ASU32_04850. These are probably homologs, not this organism's own genes.

1. ACCOACr, EC 6.4.1.2
   Acetyl-CoA + ATP + H2CO3 -> Malonyl-CoA + ADP + Phosphate + H+  (cytosol)
   Genes: tsm:ASU32_04850 or tsm:ASU32_17905 or adt:APT56_01320 or lfr:LC40_0226

2. FabD, EC 2.3.1.39, 2.3.1.85, 2.3.1.86
   H+ + Malonyl-CoA + ACP <-> CoA + Malonyl-acyl-carrierprotein-  (cytosol)
   Genes: tsm:ASU32_07435 or mcht:MCHIJ_29780 or tsm:ASU32_15185

3. 3-oxoacyl-[acyl-carrier-protein] synthase, EC 2.3.1.179, 2.3.1.180, 2.3.1.41
   Myristoyl-ACP + Malonyl-acyl-carrierprotein- <-> CO2 + 3-oxohexadecanoyl-acp + ACP  (cytosol)
   Genes: tsm:ASU32_07435 or mcht:MCHIJ_29780 or msm:MSMEG_1204

4. (3R)-3-Hydroxypalmitoyl-[acyl-carrier-protein]:NADP+ oxidoreductase, EC 1.1.1.100, 2.3.1.85, 2.3.1.86
   R-3-hydroxypalmitoyl-acyl-carrierprotein- + NADP + 2 H+ <-> NADPH + 3-oxohexadecanoyl-acp  (cytosol)
   Genes: tsm:ASU32_07435 or mcht:MCHIJ_29780 or tpr:Tpau_0427 or tsm:ASU32_02815 or malu:KU6B_16990 or srub:C2R22_15525 or daa:AKL17_2210 or psul:AU252_02105 or tsm:ASU32_09995 or sma:SAVERM_2370 or amd:AMED_4941 or coh:EAV92_18550 or dwd:DSCW_59070 or fll:EI427_03530 or pmad:BAY61_15975 or pln:Plano_1518 or tsm:ASU32_21845 or dwd:DSCW_59060 or rhq:IM25_17640 or pyg:AWM70_19180 or bsd:BLASA_4409 or psty:BFS30_06510

5. Acetoacetyl-[Acyl-Carrier Protein] Synthase, EC 2.3.1.179, 2.3.1.180, 2.3.1.41
   Acetyl-ACP + Malonyl-acyl-carrierprotein- <-> Acetoacetyl-ACP + CO2 + ACP  (cytosol)
   Genes: tsm:ASU32_07435 or mcht:MCHIJ_29780 or msm:MSMEG_1204

6. (3R)-3-Hydroxybutanoyl-[acyl-carrier protein]:NADP+ oxidoreductase, EC 1.1.1.100, 2.3.1.85, 2.3.1.86
   (R)-3-Hydroxybutanoyl-[acyl-carrier protein] + NADP <-> NADPH + Acetoacetyl-ACP  (cytosol)
   Genes: tsm:ASU32_07435 or mcht:MCHIJ_29780 or tpr:Tpau_0427 or tsm:ASU32_02815 or malu:KU6B_16990 or srub:C2R22_15525 or daa:AKL17_2210 or psul:AU252_02105 or tsm:ASU32_09995 or sma:SAVERM_2370 or amd:AMED_4941 or coh:EAV92_18550 or dwd:DSCW_59070 or fll:EI427_03530 or pmad:BAY61_15975 or pln:Plano_1518 or tsm:ASU32_21845 or dwd:DSCW_59060 or rhq:IM25_17640 or pyg:AWM70_19180 or bsd:BLASA_4409 or psty:BFS30_06510

7. 3-Oxoacyl-[Acyl-Carrier-Protein] Synthase Homolog, EC 2.3.1.-, 2.3.1.179, 2.3.1.41
   hexadecanoyl-acp + H+ + Malonyl-acyl-carrierprotein- <-> 3-Oxostearoyl-[acp] + CO2 + ACP  (cytosol)
   Genes: tsm:ASU32_07435 or mcht:MCHIJ_29780 or msm:MSMEG_1204

8. Beta-Ketoacyl-Acp Synthetase, EC 2.3.1.179, 2.3.1.180, 2.3.1.41
   Dodecanoyl-ACP + Malonyl-acyl-carrierprotein- <-> CO2 + 3-oxotetradecanoyl-acp + ACP  (cytosol)
   Genes: tsm:ASU32_07435 or mcht:MCHIJ_29780 or msm:MSMEG_1204

9. 3-Oxo-Meristoyl-[Acyl-Carrier Protein] Reductase, EC 1.1.1.100, 2.3.1.85, 2.3.1.86
   HMA + NADP <-> 3-oxotetradecanoyl-acp + NADPH  (cytosol)
   Genes: tsm:ASU32_07435 or mcht:MCHIJ_29780 or tpr:Tpau_0427 or tsm:ASU32_02815 or malu:KU6B_16990 or srub:C2R22_15525 or daa:AKL17_2210 or psul:AU252_02105 or tsm:ASU32_09995 or sma:SAVERM_2370 or amd:AMED_4941 or coh:EAV92_18550 or dwd:DSCW_59070 or fll:EI427_03530 or pmad:BAY61_15975 or pln:Plano_1518 or tsm:ASU32_21845 or dwd:DSCW_59060 or rhq:IM25_17640 or pyg:AWM70_19180 or bsd:BLASA_4409 or psty:BFS30_06510

10. 3-oxo-dodecanoyl-[acyl-carrier protein] synthase, EC 2.3.1.179, 2.3.1.180, 2.3.1.41
   Decanoyl-ACP + Malonyl-acyl-carrierprotein- <-> CO2 + 3-oxododecanoyl-acp + ACP  (cytosol)
   Genes: tsm:ASU32_07435 or mcht:MCHIJ_29780 or msm:MSMEG_1204

11. 3-Oxo-Dodecanoyl-[Acyl-Carrier Protein] Reductase, EC 1.1.1.100, 2.3.1.85, 2.3.1.86
   NADP + D-3-Hydroxydodecanoyl-[acp] <-> NADPH + 3-oxododecanoyl-acp  (cytosol)
   Genes: tsm:ASU32_07435 or mcht:MCHIJ_29780 or tpr:Tpau_0427 or tsm:ASU32_02815 or malu:KU6B_16990 or srub:C2R22_15525 or daa:AKL17_2210 or psul:AU252_02105 or tsm:ASU32_09995 or sma:SAVERM_2370 or amd:AMED_4941 or coh:EAV92_18550 or dwd:DSCW_59070 or fll:EI427_03530 or pmad:BAY61_15975 or pln:Plano_1518 or tsm:ASU32_21845 or dwd:DSCW_59060 or rhq:IM25_17640 or pyg:AWM70_19180 or bsd:BLASA_4409 or psty:BFS30_06510

12. 3-oxo-decanoyl-[acyl-carrier protein] synthase, EC 2.3.1.179, 2.3.1.180, 2.3.1.41
   Octanoyl-ACP + Malonyl-acyl-carrierprotein- <-> 3-oxodecanoyl-acp + CO2 + ACP  (cytosol)
   Genes: tsm:ASU32_07435 or mcht:MCHIJ_29780 or msm:MSMEG_1204

13. (3R)-3-Hydroxydecanoyl-[acyl-carrier-protein]:NADP+ oxidoreductase, EC 1.1.1.100, 2.3.1.85, 2.3.1.86
   (R)-3-Hydroxydecanoyl-[acyl-carrier protein] + NADP <-> NADPH + H+ + 3-oxodecanoyl-acp  (cytosol)
   Genes: tsm:ASU32_07435 or mcht:MCHIJ_29780 or tpr:Tpau_0427 or tsm:ASU32_02815 or malu:KU6B_16990 or srub:C2R22_15525 or daa:AKL17_2210 or psul:AU252_02105 or tsm:ASU32_09995 or sma:SAVERM_2370 or amd:AMED_4941 or coh:EAV92_18550 or dwd:DSCW_59070 or fll:EI427_03530 or pmad:BAY61_15975 or pln:Plano_1518 or tsm:ASU32_21845 or dwd:DSCW_59060 or rhq:IM25_17640 or pyg:AWM70_19180 or bsd:BLASA_4409 or psty:BFS30_06510

14. 3-oxoacyl-[acyl-carrier-protein] synthase III, beta-ketoacyl-ACP synthase III / 3-ketoacyl-acyl carrier protein synthase III (KAS III), EC 2.3.1.179, 2.3.1.180, 2.3.1.38
   Acetyl-CoA + ACP <-> CoA + Acetyl-ACP  (cytosol)
   Genes: tsm:ASU32_07435 or mcht:MCHIJ_29780

15. 3-oxo-hexanoyl-[acyl-carrier protein] synthase, EC 2.3.1.179, 2.3.1.180, 2.3.1.41
   Butyryl-ACP + Malonyl-acyl-carrierprotein- <-> 3-Oxohexanoyl-[acp] + CO2 + ACP  (cytosol)
   Genes: tsm:ASU32_07435 or mcht:MCHIJ_29780 or msm:MSMEG_1204

16. 3-Hydroxyhexanoyl-[Acyl-Carrier Protein] Reductase, EC 1.1.1.100, 2.3.1.85, 2.3.1.86
   NADP + D-3-Hydroxyhexanoyl-[acp] <-> NADPH + 3-Oxohexanoyl-[acp]  (cytosol)
   Genes: tsm:ASU32_07435 or mcht:MCHIJ_29780 or tpr:Tpau_0427 or tsm:ASU32_02815 or malu:KU6B_16990 or srub:C2R22_15525 or daa:AKL17_2210 or psul:AU252_02105 or tsm:ASU32_09995 or sma:SAVERM_2370 or amd:AMED_4941 or coh:EAV92_18550 or dwd:DSCW_59070 or fll:EI427_03530 or pmad:BAY61_15975 or pln:Plano_1518 or tsm:ASU32_21845 or dwd:DSCW_59060 or rhq:IM25_17640 or pyg:AWM70_19180 or bsd:BLASA_4409 or psty:BFS30_06510

17. 3-oxo-octanoyl-[acyl-carrier protein] synthase, EC 2.3.1.179, 2.3.1.180, 2.3.1.41
   H+ + Hexanoyl-ACP + Malonyl-acyl-carrierprotein- <-> CO2 + 3-oxooctanoyl-acp + ACP  (cytosol)
   Genes: tsm:ASU32_07435 or mcht:MCHIJ_29780 or msm:MSMEG_1204

18. (3R)-3-Hydroxyoctanoyl-[acyl-carrier-protein]:NADP+ oxidoreductase, EC 1.1.1.100, 2.3.1.85, 2.3.1.86
   (R)-3-Hydroxyoctanoyl-[acyl-carrier protein] + NADP <-> 3-oxooctanoyl-acp + NADPH + H+  (cytosol)
   Genes: tsm:ASU32_07435 or mcht:MCHIJ_29780 or tpr:Tpau_0427 or tsm:ASU32_02815 or malu:KU6B_16990 or srub:C2R22_15525 or daa:AKL17_2210 or psul:AU252_02105 or tsm:ASU32_09995 or sma:SAVERM_2370 or amd:AMED_4941 or coh:EAV92_18550 or dwd:DSCW_59070 or fll:EI427_03530 or pmad:BAY61_15975 or pln:Plano_1518 or tsm:ASU32_21845 or dwd:DSCW_59060 or rhq:IM25_17640 or pyg:AWM70_19180 or bsd:BLASA_4409 or psty:BFS30_06510

19. Fatty-Acyl-Acp Hydrolase (N-C8:0), EC 3.1.2.-, 3.1.2.14
   H2O + Octanoyl-ACP <-> octanoate + H+ + ACP  (cytosol)
   Genes: taz:TREAZ_2032 or wvi:Weevi_1237

20. Fatty-Acyl-Acp Hydrolase (N-C10:0), EC 3.1.2.-, 3.1.2.14
   H2O + Decanoyl-ACP <-> Decanoate + H+ + ACP  (cytosol)
   Genes: taz:TREAZ_2032 or wvi:Weevi_1237

21. 3.1.2.21-RXN, EC 3.1.2.14
   H2O + Dodecanoyl-ACP <-> ddca + H+ + ACP  (cytosol)
   Genes: taz:TREAZ_2032 or wvi:Weevi_1237

22. Fatty-Acid Synthase, EC 2.3.1.85, 2.3.1.86, 4.2.1.58
   (R)-3-Hydroxyoctanoyl-[acyl-carrier protein] <-> (2E)-Octenoyl-[acp] + H2O  (cytosol)
   Genes: tsm:ASU32_07435 or mcht:MCHIJ_29780

23. Trans Oct-2-Enoyl-[Acp] Reductase, EC 1.3.1.9, 2.3.1.86
   Octanoyl-ACP + NAD <-> NADH + H+ + (2E)-Octenoyl-[acp]  (cytosol)
   Genes: tsm:ASU32_07435 or mcht:MCHIJ_29780 or caba:SBC2_30110

24. Enoyl-[Acyl-Carrier-Protein] Reductase (Nadph) (N-C8:0), EC 1.3.1.10, 1.3.1.39, 2.3.1.85
   NADPH + H+ + (2E)-Octenoyl-[acp] <-> NADP + Octanoyl-ACP  (cytosol)
   Genes: caba:SBC2_30110

25. Fatty-Acid Synthase, EC 2.3.1.85, 2.3.1.86, 4.2.1.59
   HMA <-> (2E)-Tetradecenoyl-[acp] + H2O  (cytosol)
   Genes: tsm:ASU32_07435 or mcht:MCHIJ_29780

26. C-acyltransferase(decarboxylating, oxoacyl- and enoyl-reducing), EC 1.3.1.9, 2.3.1.86
   NAD + Myristoyl-ACP <-> NADH + 2 H+ + (2E)-Tetradecenoyl-[acp]  (cytosol)
   Genes: tsm:ASU32_07435 or mcht:MCHIJ_29780 or caba:SBC2_30110

27. C-acyltransferase(decarboxylating, oxoacyl- and enoyl-reducing and, EC 1.3.1.10, 2.3.1.85
   NADP + Myristoyl-ACP <-> NADPH + 2 H+ + (2E)-Tetradecenoyl-[acp]  (cytosol)
   Genes: caba:SBC2_30110

28. Fatty-Acid Synthase, EC 2.3.1.85, 2.3.1.86, 4.2.1.58
   D-3-Hydroxyhexanoyl-[acp] <-> H2O + (2E)-Hexenoyl-[acp]  (cytosol)
   Genes: tsm:ASU32_07435 or mcht:MCHIJ_29780

29. Trans Hex-2-Enoyl-[Acp]-Reductase, EC 1.3.1.9, 2.3.1.86
   Hexanoyl-ACP + NAD <-> (2E)-Hexenoyl-[acp] + NADH + H+  (cytosol)
   Genes: tsm:ASU32_07435 or mcht:MCHIJ_29780 or caba:SBC2_30110

30. Enoyl-[Acyl-Carrier-Protein] Reductase (Nadph) (N-C6:0), EC 1.3.1.10, 1.3.1.39, 2.3.1.85
   NADPH + H+ + (2E)-Hexenoyl-[acp] <-> NADP + Hexanoyl-ACP  (cytosol)
   Genes: caba:SBC2_30110

31. Fatty-Acid Synthase, EC 2.3.1.85, 2.3.1.86, 4.2.1.61
   2 H+ + R-3-hydroxypalmitoyl-acyl-carrierprotein- <-> H2O + (2E)-Hexadecenoyl-[acp]  (cytosol)
   Genes: tsm:ASU32_07435 or mcht:MCHIJ_29780

32. 2enoyl-acp reductase (c16:0), EC 1.3.1.9, 2.3.1.86
   NAD + hexadecanoyl-acp <-> (2E)-Hexadecenoyl-[acp] + NADH + H+  (cytosol)
   Genes: tsm:ASU32_07435 or mcht:MCHIJ_29780 or caba:SBC2_30110

33. Hexadecanoyl-[Acyl-Carrier Protein:Malonyl-Coa, EC 1.3.1.10, 2.3.1.85
   NADPH + H+ + (2E)-Hexadecenoyl-[acp] <-> NADP + hexadecanoyl-acp  (cytosol)
   Genes: caba:SBC2_30110

34. Fatty-Acid Synthase, EC 2.3.1.85, 2.3.1.86, 4.2.1.58
   (R)-3-Hydroxydecanoyl-[acyl-carrier protein] <-> H2O + H+ + (2E)-Decenoyl-[acp]  (cytosol)
   Genes: tsm:ASU32_07435 or mcht:MCHIJ_29780

35. 2enoyl-acp reductase (c10:0), EC 1.3.1.9, 2.3.1.86
   Decanoyl-ACP + NAD <-> (2E)-Decenoyl-[acp] + NADH + 2 H+  (cytosol)
   Genes: tsm:ASU32_07435 or mcht:MCHIJ_29780 or caba:SBC2_30110

36. Enoyl-[Acyl-Carrier-Protein] Reductase (Nadph) (N-C10:0), EC 1.3.1.10, 2.3.1.85
   NADPH + 2 H+ + (2E)-Decenoyl-[acp] <-> NADP + Decanoyl-ACP  (cytosol)
   Genes: caba:SBC2_30110

37. Crotonoyl-[Acyl-Carrier-Protein] Hydratase, EC 4.2.1.58
   (R)-3-Hydroxybutanoyl-[acyl-carrier protein] <-> H2O + But-2-enoyl-[acyl-carrier protein]  (cytosol)
   Genes: tsm:ASU32_07435 or mcht:MCHIJ_29780

38. 2enoyl-acp reductase (c4:0), EC 1.3.1.9, 2.3.1.86
   Butyryl-ACP + NAD <-> But-2-enoyl-[acyl-carrier protein] + NADH + 2 H+  (cytosol)
   Genes: tsm:ASU32_07435 or mcht:MCHIJ_29780 or caba:SBC2_30110

39. Enoyl-[Acyl-Carrier-Protein] Reductase (Nadph) (N-C4:0), EC 1.3.1.10
   NADPH + 2 H+ + But-2-enoyl-[acyl-carrier protein] <-> NADP + Butyryl-ACP  (cytosol)
   Genes: caba:SBC2_30110

40. Fatty-Acid Synthase, EC 2.3.1.85, 2.3.1.86, 4.2.1.58
   D-3-Hydroxydodecanoyl-[acp] <-> H2O + (2E)-Dodecenoyl-[acp]  (cytosol)
   Genes: tsm:ASU32_07435 or mcht:MCHIJ_29780

41. Trans Dodec-2-Enoyl-[Acp] Reductase, EC 1.3.1.9, 2.3.1.86
   NAD + Dodecanoyl-ACP <-> NADH + (2E)-Dodecenoyl-[acp] + 2 H+  (cytosol)
   Genes: tsm:ASU32_07435 or mcht:MCHIJ_29780 or caba:SBC2_30110

42. Enoyl-[Acyl-Carrier-Protein] Reductase (Nadph) (N-C12:0), EC 1.3.1.10, 1.3.1.39, 2.3.1.85
   NADPH + 2 H+ + (2E)-Dodecenoyl-[acp] <-> NADP + Dodecanoyl-ACP  (cytosol)
   Genes: caba:SBC2_30110

43. Acyl-Coenzyme A Ligase, EC 6.2.1.3
   Palmitate + ATP + CoA -> PPi + AMP + H+ + Palmitoyl-CoA  (cytosol)
   Genes: salf:SMD44_04790 or scx:AS200_41880 or meto:CIT02_08615 or pset:THL1_3625 or mpa:MAP_3601 or tsm:ASU32_07405 or mva:Mvan_0943 or tsm:ASU32_14735 or aoi:AORI_6599 or bmet:BMMGA3_02465 or cgl:NCgl0279 or bli:BL01325 or tsm:ASU32_10050 or sgs:AVL59_15375 or gtn:GTNG_0575 or reu:Reut_B3565

Subsystem: Fatty acid biosynthesis